Gut microbiome atlas model msp_0454: Exchange and demand reactions
Organism: unclassified Clostridium (metagenomic species pangenome msp_0454)
142 reactions.

Boundary reactions, boundary, both ways: Cl-; Cu2+; Mg; Ca2+; H2O; H2; Fe2+; fe3; L-Alanine; L-Arginine; L-Asparagine; L-Aspartate; L-Cysteine; L-Glutamate; L-Glutamine; L-Histidine; L-Isoleucine; L-Leucine; L-Lysine; L-Methionine; L-Phenylalanine; L-Threonine; L-Tryptophan; L-Tyrosine; L-Valine; Glycine; L-Proline; Mn2+; Co2+; Folate; H+; Zn2+; L-Serine.

Boundary reactions, boundary, enters the system: Sulfate; Phosphate; D-Glucose; Adenosine; AMP; Deoxyadenosine; Deoxycytidine; D-Ribose; Heme; HYXN; Inosine; LACT; L-Arabinose; Maltose; Niacin; Pyridoxal; Riboflavin; Sucrose; Thymidine; Thyminose; Uracil; Uridine; Nitrate; PAN; D-Fructose; D-Mannose; beta D-Galactose; Starch; Melibiose.

Boundary reactions, boundary, leaves the system: NH3; Biomass; Butyrate; D-Lactate; Ethanol; Formate; L-Lactate; Propionate; CO2; Acetate; Succinate; (S,S)-2,3-Butanediol; H2S; Acetaldehyde; Choline; Acetoacetate; Formaldehyde; Fumarate; indol; Isovaleric acid.

Boundary reactions, boundary, closed by default: Nitrite; O2; Amylotriose; BIOT; Cytidine; Cytosine; D-Alanine; Deoxyguanosine; Deoxyinosine; Deoxyuridine; D-Serine; Glycerol; GSH; Guanine; Homocysteine; L-Inositol; Ornithine; PPi; XAN; 5'-Deoxyadenosine; Calomide; Cbl; Citrate; Cys-Gly; Dulcose; Glycolaldehyde; Maltohexaose; Methanol; N-Acetyl-D-glucosamine; PM; Putrescine; Salicin; Sorbitol; Spermidine; Taurine; Thiamin; TRHL; Ursin; Oxidized glutathione; Adenine; Nicotinamide; D-Glutamate; N-Acetyl-D-mannosamine; Siroheme; Menaquinone 7; 2-Demethylmenaquinone 8; Menaquinone 8; Ubiquinone-8; ABEE; Neu5Ac; Nicotinamide ribonucleotide; 1,2-Diacyl-sn-glycerol dioctadecanoyl; Oxalate; D-Mannitol; L-Fucose; Arabinan; Amylose; Melitose; H2O2; Sulfite.